L-homocysteine biosynthesis in Actinomadura latina

Class: Amino-acid biosynthesis. Proteins placed by automatic annotation (unreviewed entries).

Sub-pathway: L-homocysteine from S-adenosyl-L-homocysteine
Step 1 of 1: adenosylhomocysteinase (EC 3.13.2.1). Genes: ahcY (HGB48_30150, A0A846Z3N3), ahcY (HGB48_30145, A0A846Z4N2)
  S-adenosyl-L-homocysteine + H2O = L-homocysteine + adenosine [RHEA:21708]
